Peptidyl-diphthamide biosynthesis in Zosterops borbonicus

Class: Protein modification. Proteins placed by automatic annotation (unreviewed entries).

Member: diphthine--ammonia ligase (EC 6.3.1.14). Genes: HGM15179_000805 (A0A8K1LUK2)
  diphthine-[translation elongation factor 2] + NH4(+) + ATP = diphthamide-[translation elongation factor 2] + AMP + diphosphate + H(+) [RHEA:19753]
Member: 2-(3-amino-3-carboxypropyl)histidine synthase (EC 2.5.1.108). Genes: HGM15179_002728 (A0A8K1GVT7)
  L-histidyl-[translation elongation factor 2] + S-adenosyl-L-methionine = 2-[(3S)-amino-3-carboxypropyl]-L-histidyl-[translation elongation factor 2] + S-methyl-5'-thioadenosine + H(+) [RHEA:36783]
Member: diphthine methyl ester synthase (EC 2.1.1.314). Genes: HGM15179_008896 (A0A8K1LL49)
  2-[(3S)-amino-3-carboxypropyl]-L-histidyl-[translation elongation factor 2] + 4 S-adenosyl-L-methionine = diphthine methyl ester-[translation elongation factor 2] + 4 S-adenosyl-L-homocysteine + 3 H(+) [RHEA:42652]
Other members. Genes: HGM15179_003336 (A0A8K1GU76)
